Sesquiterpenoid and triterpenoid biosynthesis - Histoplasma mississippiense
KEGG pathway aje00909
Organism: Histoplasma mississippiense (Eukaryotes > Fungi > Ascomycetes > Eurotiomycetes)
Derived from the reference map by orthology, which does not show that the pathway is active here.
Class: Metabolism > Metabolism of terpenoids and polyketides

Sesquiterpenoids (C15 terpenoids) are a group of terpenoids consisting of three isoprene units. They are derive from farnesyl diphosphate (FPP) and can be cyclized to produce various skeletal structures. Sesquiterpenoid biosynthesis begins with the loss of diphosphate from FPP under the action of sesquiterpene synthesis enzymes, generating an allylic cation that is highly susceptible to intramolecular attacks. Cyclization of the farnesyl cation may take place onto either of the remaining double bonds with the result that 6-, 10-, or 11-membered rings may be formed. Many sesquiterpenoids have been isolated from plants, fungi, marine organisms, and Streptomyces species. This map shows a few examples of acyclic and cyclic sesquiterpenoids.

[Reactions]
- trans,trans-Farnesyl diphosphate => Presqualene diphosphate. 2 trans,trans-Farnesyl diphosphate <=> Diphosphate + Presqualene diphosphate (R00702, EC 2.5.1.21). Catalysed by farnesyl-diphosphate farnesyltransferase: HCAG_07922.
- Presqualene diphosphate => Squalene. Presqualene diphosphate + NADPH + H+ <=> Diphosphate + Squalene + NADP+ (R02872, EC 2.5.1.21). Catalysed by farnesyl-diphosphate farnesyltransferase: HCAG_07922.
- Squalene => (S)-2,3-Epoxysqualene. Squalene + Oxygen + [Reduced NADPH---hemoprotein reductase] <=> (S)-2,3-Epoxysqualene + [Oxidized NADPH---hemoprotein reductase] + H2O (R02874, EC 1.14.14.17). Catalysed by squalene monooxygenase: HCAG_02957.
- Squalene <=> Diploptene (R07322, EC 5.4.99.17). Catalysed by squalene-hopene/tetraprenyl-beta-curcumene cyclase: HCAG_06936.
- Squalene => Diplopterol. Squalene + H2O <=> Diplopterol (R07323, EC 4.2.1.129). Catalysed by squalene-hopene/tetraprenyl-beta-curcumene cyclase: HCAG_06936.

[Compounds on the reference map, across all species]
trans,trans-Farnesyl diphosphate; Squalene; (S)-2,3-Epoxysqualene; (2E,6E)-Farnesol; Pentalenene; Trichodiene; Aristolochene; (2Z,6E)-Farnesol; Presqualene diphosphate; 2-trans,6-trans-Farnesal; PR-toxin; Nivalenol; Tetrahymanol; Diplopterol; Diploptene; delta-Cadinene; Gossypol; alpha-Amyrin; beta-Amyrin; Lupeol; Taraxerol; Costunolide; Capsidiol; beta-Caryophyllene; alpha-Farnesene; beta-Farnesene; Germacrene B; Humulene; Longifolene; Nerolidol; beta-Selinene; Solavetivone; Vetispiradiene; Amorpha-4,11-diene; (+)-Germacrene A; (-)-Germacrene D; (1E,4S,5E,7R)-Germacra-1(10),5-dien-11-ol; (+)-epi-Isozizaene; Geosmin; (S)-beta-Bisabolene; gamma-Bisabolene; gamma-Humulene; (+)-Valencene; (5S)-Albaflavenol; Albaflavenone; (5R)-Albaflavenol; 8-epi-Cedrol; Germacra-1(10),4,11(13)-trien-12-ol; Germacrene A acid; 5-Epiaristolochene; Solavetivol; 24-Hydroxy-beta-amyrin; (+)-alpha-Santalene; (+)-alpha-Barbatene; (+)-delta-Selinene; (3R,6E)-Nerolidol; Germacrene C; (E)-gamma-Bisabolene; (E)-alpha-Bisabolene; (S)-beta-Macrocarpene; cis-Muurola-3,5-diene; Patchoulol; Isomultiflorenol; Cucurbitadienol; Protostadienol; Arabidiol; Dammarenediol-II; Thalianol; Germanicol; Dammara-20,24-diene; Camelliol C; Lupan-3beta,20-diol; (+)-beta-Chamigrene; Parkeol; Pentalen-13-al; (+)-beta-Caryophyllene; (+)-Caryolan-1-ol; 7-epi-alpha-Selinene; 5-epi-alpha-Selinene; Avermitilol; Achilleol B; alpha-seco-Amyrin; Marneral; beta-seco-Amyrin; Tirucalla-7,24-dien-3beta-ol; Baruol; (E)-2-epi-beta-Caryophyllene; (+)-epi-alpha-Bisabolol; (+)-Thujopsene

[Related pathways]
- Steroid biosynthesis; Terpenoid backbone biosynthesis
